Pathway: Amino sugar and nucleotide sugar metabolism - Furfurilactobacillus rossiae
KEGG pathway lros00520
Organism: Furfurilactobacillus rossiae (Prokaryotes > Bacteria > Bacilli > Furfurilactobacillus)
Genes are placed on KEGG's reference pathway by orthology. The organism may not use every step.
Class: Metabolism > Glycan biosynthesis and metabolism

[UDP-MurNAc biosynthesis, Fru-6P => UDP-MurNAc (module M00995, complete in this genome)]
1. D-Fructose 6-phosphate => D-Glucosamine 6-phosphate. L-Glutamine + D-Fructose 6-phosphate <=> L-Glutamate + D-Glucosamine 6-phosphate (R00768, EC 2.6.1.16). Catalysed by glutamine---fructose-6-phosphate transaminase (isomerizing): LROSL1_1864.
2. D-Glucosamine 6-phosphate <=> alpha-D-Glucosamine 1-phosphate. alpha-D-Glucosamine 1-phosphate <=> D-Glucosamine 6-phosphate (R02060, EC 5.4.2.10). Catalysed by phosphoglucosamine mutase: LROSL1_1865.
3. alpha-D-Glucosamine 1-phosphate => N-Acetyl-alpha-D-glucosamine 1-phosphate. Acetyl-CoA + alpha-D-Glucosamine 1-phosphate <=> CoA + N-Acetyl-alpha-D-glucosamine 1-phosphate (R05332, EC 2.3.1.157). Catalysed by bifunctional UDP-N-acetylglucosamine pyrophosphorylase / glucosamine-1-phosphate N-acetyltransferase: LROSL1_0694.
4. N-Acetyl-alpha-D-glucosamine 1-phosphate => UDP-N-acetyl-alpha-D-glucosamine. UTP + N-Acetyl-alpha-D-glucosamine 1-phosphate <=> Diphosphate + UDP-N-acetyl-alpha-D-glucosamine (R00416, EC 2.7.7.23). Catalysed by bifunctional UDP-N-acetylglucosamine pyrophosphorylase / glucosamine-1-phosphate N-acetyltransferase: LROSL1_0694.
5. UDP-N-acetyl-alpha-D-glucosamine => UDP-N-acetyl-3-(1-carboxyvinyl)-D-glucosamine. Phosphoenolpyruvate + UDP-N-acetyl-alpha-D-glucosamine <=> UDP-N-acetyl-3-(1-carboxyvinyl)-D-glucosamine + Orthophosphate (R00660, EC 2.5.1.7). Catalysed by UDP-N-acetylglucosamine 1-carboxyvinyltransferase: LROSL1_0704, LROSL1_1807.
6. UDP-N-acetyl-3-(1-carboxyvinyl)-D-glucosamine => UDP-N-acetylmuramate. UDP-N-acetylmuramate + NAD+ <=> UDP-N-acetyl-3-(1-carboxyvinyl)-D-glucosamine + NADH + H+ (R03191, EC 1.3.1.98). Catalysed by UDP-N-acetylmuramate dehydrogenase: LROSL1_1869. Alternatively: UDP-N-acetylmuramate + NADP+ <=> UDP-N-acetyl-3-(1-carboxyvinyl)-D-glucosamine + NADPH + H+ (R03192, EC 1.3.1.98). Catalysed by UDP-N-acetylmuramate dehydrogenase: LROSL1_1869.

[UDP-Glc biosynthesis, Glc => UDP-Glc (module M00549, complete in this genome)]
1. alpha-D-Glucose => alpha-D-Glucose 6-phosphate. ATP + alpha-D-Glucose <=> ADP + alpha-D-Glucose 6-phosphate (R01786, EC 2.7.1.2). Catalysed by glucokinase: LROSL1_1853.
2. alpha-D-Glucose 6-phosphate <=> D-Glucose 1-phosphate. D-Glucose 1-phosphate <=> alpha-D-Glucose 6-phosphate (R00959, EC 5.4.2.2). Catalysed by phosphoglucomutase: LROSL1_1945.
3. D-Glucose 1-phosphate <=> UDP-glucose. UTP + D-Glucose 1-phosphate <=> Diphosphate + UDP-glucose (R00289, EC 2.7.7.9). Catalysed by UTP--glucose-1-phosphate uridylyltransferase: LROSL1_1947.

[UDP-Gal biosynthesis, Gal => UDP-Gal (module M00554, complete in this genome)]
1. alpha-D-Galactose => alpha-D-Galactose 1-phosphate. ATP + alpha-D-Galactose <=> ADP + alpha-D-Galactose 1-phosphate (R01092, EC 2.7.1.6). Catalysed by galactokinase: LROSL1_1892.
2. alpha-D-Galactose 1-phosphate <=> UDP-alpha-D-galactose. UDP-glucose + alpha-D-Galactose 1-phosphate <=> D-Glucose 1-phosphate + UDP-alpha-D-galactose (R00955, EC 2.7.7.12). Catalysed by UDPglucose--hexose-1-phosphate uridylyltransferase: LROSL1_1891.

[UDP-Galf biosynthesis, UDP-Glc => UDP-Galf (module M01004, complete in this genome)]
1. UDP-glucose <=> UDP-alpha-D-galactose (R00291, EC 5.1.3.2). Catalysed by UDP-glucose 4-epimerase: LROSL1_1978.
2. UDP-alpha-D-galactose <=> UDP-alpha-D-galactofuranose (R00505, EC 5.4.99.9). Catalysed by UDP-galactopyranose mutase: LROSL1_0901.

[Further reactions]
* D-Fructose 6-phosphate <=> D-Mannose 6-phosphate. D-Mannose 6-phosphate <=> D-Fructose 6-phosphate (R00772, EC 5.3.1.8). Catalysed by mannose-6-phosphate isomerase: LROSL1_1828.
* D-Glucosamine 6-phosphate => D-Fructose 6-phosphate. D-Glucosamine 6-phosphate + H2O <=> D-Fructose 6-phosphate + Ammonia (R00765, EC 3.5.99.6). Catalysed by glucosamine-6-phosphate deaminase: LROSL1_1863.
* UDP-N-acetyl-alpha-D-glucosamine <=> UDP-N-acetyl-D-mannosamine (R00420, EC 5.1.3.14). Catalysed by UDP-N-acetylglucosamine 2-epimerase (non-hydrolysing): LROSL1_2541.
* N-Acetyl-D-glucosamine 6-phosphate => D-Glucosamine 6-phosphate. N-Acetyl-D-glucosamine 6-phosphate + H2O <=> D-Glucosamine 6-phosphate + Acetate (R02059, EC 3.5.1.25). Catalysed by N-acetylglucosamine-6-phosphate deacetylase: LROSL1_0738.
* N-Acetyl-D-glucosamine => N-Acetyl-D-glucosamine 6-phosphate. Protein N(pi)-phospho-L-histidine + N-Acetyl-D-glucosamine <=> Protein histidine + N-Acetyl-D-glucosamine 6-phosphate (R05199, EC 2.7.1.193). Catalysed by N-acetylglucosamine PTS system EIICBA or EIICB component: LROSL1_2146.
* Chitobiose => N-Acetyl-D-glucosamine. Chitobiose + H2O <=> 2 N-Acetyl-D-glucosamine (R00022, EC 3.2.1.52). Catalysed by hexosaminidase: LROSL1_0371.
* alpha-D-Glucose 6-phosphate <=> beta-D-Fructose 6-phosphate (R02740, EC 5.3.1.9). Catalysed by glucose-6-phosphate isomerase: LROSL1_1851.
* alpha-D-Glucose 6-phosphate <=> D-Fructose 6-phosphate (R13199, EC 5.3.1.9). Catalysed by glucose-6-phosphate isomerase: LROSL1_1851.
* 1,4-beta-D-Xylan => D-Xylose. D-Xylose + 1,4-beta-D-Xylan <=> 1,4-beta-D-Xylan + H2O (R01433, EC 3.2.1.37). Catalysed by xylan 1,4-beta-xylosidase: LROSL1_0586.
* UDP-L-arabinose <=> UDP-L-arabinofuranose (R09009, EC 5.4.99.9). Catalysed by UDP-galactopyranose mutase: LROSL1_0901.
* Arabinan => L-Arabinose. Arabinan + H2O <=> Arabinan + L-Arabinose (R01762, EC 3.2.1.55). Catalysed by alpha-L-arabinofuranosidase: LROSL1_0333.
* D-Mannose => D-Mannose 6-phosphate. Protein N(pi)-phospho-L-histidine + D-Mannose <=> Protein histidine + D-Mannose 6-phosphate (R02630, EC 2.7.1.191). Catalysed by mannose PTS system EIIA component: LROSL1_0755; mannose PTS system EIIAB component: LROSL1_0756, LROSL1_0757; mannose PTS system EIIC component: LROSL1_0758; mannose PTS system EIID component: LROSL1_0759.
* D-Fructose => D-Fructose 6-phosphate. ATP + D-Fructose <=> ADP + D-Fructose 6-phosphate (R00760, EC 2.7.1.4). Catalysed by fructokinase: LROSL1_1837.

[Compounds on the reference map, across all species]
UDP-glucose; D-Glucose; UDP-N-acetyl-alpha-D-glucosamine; UDP-alpha-D-galactose; D-Fructose 6-phosphate; D-Fructose; GDP-mannose; D-Glucose 1-phosphate; N-Acetyl-D-glucosamine; D-Mannose; UDP-glucuronate; D-Xylose; UDP-D-xylose; D-Glucuronate; UDP-N-acetyl-D-galactosamine; D-Arabinose; L-Arabinose; alpha-D-Glucose; D-Mannose 6-phosphate; GDP-L-fucose; D-Glucosamine; D-Galacturonate; D-Glucosamine 6-phosphate; N-Acetyl-D-glucosamine 6-phosphate; GDP-glucose; alpha-D-Galactose 1-phosphate; Chitin; ADP-glucose; CDP-glucose; UDP-D-galacturonate; D-Mannose 1-phosphate; N-Acetyl-D-mannosamine; alpha-D-Glucose 6-phosphate; Pectin; Chitosan; dTDP-glucose; UDP-L-arabinose; GDP-D-mannuronate; alpha-D-Galactose; L-Fucose; UDP-N-acetylmuramate; N-Acetyl-D-galactosamine; UDP-N-acetyl-D-mannosamine; UDP-apiose; Chitobiose; D-Galactosamine; GDP-L-galactose; 1,4-beta-D-Xylan; Arabinan; N-Acetylmuramate; L-Fucose 1-phosphate; UDP-alpha-D-galactofuranose; alpha-D-Xylose 1-phosphate; beta-L-Arabinose 1-phosphate; 1-Phospho-alpha-D-galacturonate; N-Acetyl-D-mannosamine 6-phosphate; N-Acetyl-alpha-D-glucosamine 1-phosphate; UDP-N-acetyl-3-(1-carboxyvinyl)-D-glucosamine; D-Glucuronate 1-phosphate; D-Glucosaminide; alpha-D-Glucosamine 1-phosphate; N-Acetyl-D-galactosamine 6-phosphate; D-Galactosamine 6-phosphate; UDP-6-sulfoquinovose; GDP-L-gulose; alpha-D-Arabinopyranose 1-phosphate; N-Acetylmuramic acid 6-phosphate; GDP-D-arabinopyranose; N-Acetyl-alpha-D-galactosamine 1-phosphate; UDP-L-arabinofuranose; 1,6-Anhydro-N-acetyl-beta-muramate; N-Acetylmuramic acid alpha-1-phosphate; alpha-D-Galactosamine 1-phosphate

[Modules complete in this genome]
* UDP-Glc biosynthesis, Glc => UDP-Glc (M00549)
* UDP-Gal biosynthesis, Gal => UDP-Gal (M00554)
* UDP-GlcNAc biosynthesis, prokaryotes, Fru-6P => UDP-GlcNAc (M00909)
* UDP-MurNAc biosynthesis, Fru-6P => UDP-MurNAc (M00995)
* UDP-Galf biosynthesis, UDP-Glc => UDP-Galf (M01004)

[Related pathways]
* Glycolysis / Gluconeogenesis; Pentose and glucuronate interconversions; Fructose and mannose metabolism; Galactose metabolism; Ascorbate and aldarate metabolism; Starch and sucrose metabolism; Streptomycin biosynthesis; Biosynthesis of various nucleotide sugars; Peptidoglycan biosynthesis
